# Protein homeostasis > ubiquitin-proteasome system > ubiquitin-fold protein conjugation > Cullin-based ubiquitylation complexes > CUL4-DDB1 E3 ubiquitin ligase complexes > COP10-DET1 module > regulator component DET1

Organism: Anthoceros agrestis
Source: MapMan bin assignment (PLAZA 5.0)

Genes assigned to this bin (1):
- AagrBONN_evm.TU.Sc2ySwM_228.1213

Identifier: 19.2.2.8.3.3.2
Parent bin: Protein homeostasis > ubiquitin-proteasome system > ubiquitin-fold protein conjugation > Cullin-based ubiquitylation complexes > CUL4-DDB1 E3 ubiquitin ligase complexes > COP10-DET1 module
